Pathway: Bacterial chemotaxis - Aeromonas simiae
KEGG pathway asim02030
Organism: Aeromonas simiae (Prokaryotes > Bacteria > other Gammaproteobacteria > Aeromonas)
Projected from a reference pathway through KEGG orthologs, so not all of it need apply to this organism.
Class: Cellular Processes > Cell motility

Chemotaxis is the process by which cells sense chemical gradients in their environment and then move towards more favorable conditions. In chemotaxis, events at the receptors control autophosphorylation of the CheA histidine kinase, and the phosphohistidine is the substrate for the response regulator CheY, which catalyzes the transfer of the phosphoryl group to a conserved aspartate. The resulting CheY-P can interact with the switch mechanism in the motor. This interaction causes a change in behavior, such as in direction or speed of rotation of flagella.

## Interactions and regulation (reference wiring, genes placed by orthology)
* FE240_05995 [cheA] activates cheY, FE240_06000 [cheB] and FE240_01505 [cheV] group (FE240_01505 [cheV], FE240_02765 [cheV], FE240_05630 [cheV], FE240_13180 [cheV]) by phosphorylation.
* FE240_06000 [cheB] activates and inhibits FE240_02725 [mcp] group (FE240_02725 [mcp], FE240_02985 [mcp], FE240_03680 [mcp], FE240_04940 [mcp], FE240_04945 [mcp], FE240_06400 [mcp], FE240_06965 [mcp], FE240_06970 [mcp], FE240_08075 [mcp], FE240_10370 [mcp], FE240_11615 [mcp], FE240_14550 [mcp], FE240_14665 [mcp], FE240_14725 [mcp], FE240_15245 [mcp], FE240_15820 [mcp], FE240_16220 [mcp], FE240_16750 [mcp], FE240_17325 [mcp]) and FE240_11335 [aer]/FE240_11340 [aer] by demethylation.
* FE240_11335 [aer]/FE240_11340 [aer] activates the complex of FE240_06020 [cheW]/FE240_06025 [cheW] + FE240_05995 [cheA].
* FE240_02725 [mcp] group activates the complex of FE240_06020 [cheW]/FE240_06025 [cheW] + FE240_05995 [cheA].
* cheY acts indirectly on the complex of fliN + fliM + fliG.
* The complex of fliN + fliM + fliG acts indirectly on the complex of pomA group (pomA, motA, FE240_02650 [motA], FE240_06005 [motA]) + motB group (motB, FE240_02645 [motB], FE240_06010 [motB], FE240_14950 [motB]).
* FE240_05635 [cheR] activates and inhibits FE240_02725 [mcp] group and FE240_11335 [aer]/FE240_11340 [aer] by methylation.
* FE240_05990 [cheZ] inhibits cheY by dephosphorylation.
* FE240_02570 [cheX] inhibits cheY by dephosphorylation.
* fliN inhibits cheY by dephosphorylation.
* Maltose activates malE.
* D-Ribose activates rbsB.
* D-Galactose activates mglB.

## Genes
* FE240_02725: methyl-accepting chemotaxis protein [K03406]
* FE240_02985: methyl-accepting chemotaxis protein [K03406]
* FE240_03680: methyl-accepting chemotaxis protein [K03406]
* FE240_04940: methyl-accepting chemotaxis protein [K03406]
* FE240_04945: methyl-accepting chemotaxis protein [K03406]
* FE240_06400: HAMP domain-containing protein [K03406]
* FE240_06965: PAS domain S-box protein [K03406]
* FE240_06970: methyl-accepting chemotaxis protein [K03406]
* FE240_08075: methyl-accepting chemotaxis protein [K03406]
* FE240_10370: methyl-accepting chemotaxis protein [K03406]
* FE240_11615: PAS domain S-box protein [K03406]
* FE240_14550: methyl-accepting chemotaxis protein [K03406]
* FE240_14665: methyl-accepting chemotaxis protein [K03406]
* FE240_14725: methyl-accepting chemotaxis protein [K03406]
* FE240_15245: methyl-accepting chemotaxis protein [K03406]
* FE240_15820: methyl-accepting chemotaxis protein [K03406]
* FE240_16220: methyl-accepting chemotaxis protein [K03406]
* FE240_16750: methyl-accepting chemotaxis protein [K03406]
* FE240_17325: bacteriohemerythrin [K03406]
* FE240_11335: methyl-accepting chemotaxis protein [K03776]
* FE240_11340: methyl-accepting chemotaxis protein [K03776]
* malE (FE240_12620): maltose/maltodextrin ABC transporter substrate-binding protein MalE [K10108]
* rbsB (FE240_08720): ribose ABC transporter substrate-binding protein RbsB [K10439]
* mglB (FE240_16765): galactose/glucose ABC transporter substrate-binding protein MglB [K10540]
* FE240_05995: chemotaxis protein CheA [K03407; EC 2.7.13.3]
* FE240_06020: chemotaxis protein CheW [K03408]
* FE240_06025: chemotaxis protein CheW [K03408]
* cheY (FE240_05985): chemotaxis protein CheY [K03413]
* FE240_05990: protein phosphatase CheZ [K03414]
* FE240_02570: chemotaxis protein CheX [K03409]
* FE240_06000: chemotaxis response regulator protein-glutamate methylesterase [K03412; EC 3.1.1.61, 3.5.1.44]
* FE240_01505: chemotaxis protein CheV [K03415]
* FE240_02765: chemotaxis protein CheV [K03415]
* FE240_05630: chemotaxis protein CheV [K03415]
* FE240_13180: chemotaxis protein CheV [K03415]
* FE240_05635: chemotaxis protein CheR [K00575; EC 2.1.1.80]
* fliG (FE240_05900): flagellar motor switch protein FliG [K02410]
* fliG (FE240_15070): flagellar motor switch protein FliG [K02410]
* fliM (FE240_05930): flagellar motor switch protein FliM [K02416]
* fliN (FE240_05935): flagellar motor switch protein FliN [K02417]
* fliN (FE240_15125): flagellar motor switch protein FliN [K02417]
* FE240_02650: flagellar motor protein [K02556]
* pomA (FE240_02850): flagellar motor protein PomA [K02556]
* FE240_06005: flagellar motor protein [K02556]
* motA (FE240_14955): flagellar motor stator protein MotA [K02556]
* FE240_02645: flagellar motor protein MotB [K02557]
* motB (FE240_02855): flagellar motor protein MotB [K02557]
* FE240_06010: cell envelope biogenesis protein OmpA [K02557]
* FE240_14950: LafU [K02557]
